Organism: Pisum sativum

Inferred computationally, by protein orthology, from the curated rice pathway; names of forms and residue numbers follow that pathway's proteins.

Steps (the source gives no order):

Step 1: Conversion of HPP to HGTA
Equation: HPP + O2 → CO2 + HGTA
Takes place in: cytosol
Enzyme or catalyst: Psat2g017880, 4-hydroxyphenylpyruvate dioxygenase activity (EC 1.13.11.27)
Where:
  HPP = 3-(4-hydroxyphenyl)pyruvate
  HGTA = homogentisate
Follows, from another pathway: Tyrosine aminotransferase
Leads on, in another pathway, to: Homogentisate 1,2-dioxygenase

Step 2: Conversion of MPBQ to DMPBQ
Equation: 2-methyl-6-phytyl-1,4-benzoquinone + AdoMet → 2,3-dimethyl-6-phytyl-1,4-benzoquinone + AdoHcy
Takes place in: chloroplast stroma
Enzyme or catalyst: Homologues of MPBQ methyltransferase [chloroplast inner membrane], methyltransferase activity (EC 2.1.1)
Where:
  2-methyl-6-phytyl-1,4-benzoquinone = (R,R)-2-methyl-6-phytylhydroquinone
  AdoMet = S-adenosyl-L-methionine zwitterion
  2,3-dimethyl-6-phytyl-1,4-benzoquinone = (R,R)-2,3-dimethyl-6-phytylhydroquinone
  AdoHcy = S-adenosyl-L-homocysteine zwitterion
  Homologues of MPBQ methyltransferase = any of Psat6g058560, Psat6g114040

Step 3: Conversion of gamma-tocopherol to alpha-tocopherol
Equation: AdoMet + gamma-tocopherol → AdoHcy + alpha-tocopherol
Takes place in: chloroplast stroma
Where:
  alpha-tocopherol = (R,R,R)-alpha-tocopherol

Step 4: Conversion of delta-tocopherol to beta-tocopherol
Equation: delta-tocopherol + AdoMet → beta-tocopherol + AdoHcy
Takes place in: chloroplast stroma
Enzyme or catalyst: Psat6g024400, tocopherol C-methyltransferase activity (EC 2.1.1.95)

Members (4): Psat2g017880, Psat6g024400, Psat6g058560, Psat6g114040

These steps make up the pathway: Vitamin E biosynthesis
Plant Reactome R-PSA-1119287; GO: vitamin E biosynthetic process (GO:0010189)

Part of: Cofactor biosyntheses